MapMan bin: RNA processing > messenger ribonucleoparticle (mRNP) export > mRNP remodeling > ATP-dependent helicase (DBP5/LOS4)
Species: Actinidia chinensis
Database: MapMan bin assignment (PLAZA 5.0)
Identifier: 16.10.3.1
Parent bin: RNA processing > messenger ribonucleoparticle (mRNP) export > mRNP remodeling

Genes assigned to this bin (1):
- Actinidia28938
